436397.5 (emmamglass/ProbioticsAndWomensHealth): Glyoxylate and dicarboxylate metabolism
Organism: Streptomyces sudanensis
8 reactions and 20 genes.
The model file names no subsystems; reactions are grouped by the subsystem or pathway that their identifiers have in BiGG, VMH, KEGG or MetaCyc, so a group may be only a fragment of its pathway.
Gene identifiers with a prefix, such as bme:BMEII0327, appear to be sequence matches in KEGG and can belong to other species.

- 2-Phosphoglycolate + H2O → Phosphate + Glycolate in the cytosol. Phosphoglycolate Phosphatase, Glyoxysomal (EC 3.1.3.18), encoded by bme:BMEII0327 or sfc:Spiaf_2416 or srn:A4G23_02410.
- O2 + Glycolate → Glyoxalate + H2O2 in the cytosol. (S)-2-Hydroxy-Acid Oxidase (EC 1.1.3.15), encoded by srn:A4G23_01945.
- Ethylmalonyl-CoA ⇌ (2R)-ethylmalonyl-CoA in the cytosol. (2S)-ethylmalonyl-CoA epimerase (EC 5.1.99.1), encoded by srn:A4G23_03986 or deq:XM25_12470.
- (2R)-ethylmalonyl-CoA ⇌ (2S)-Methylsuccinyl-CoA in the cytosol. (2R)-ethylmalonyl-CoA CoA-carbonylmutase (EC 5.4.99.63), encoded by srn:A4G23_04916.
- NAD + Formate → NADH + CO2 in the cytosol. Nad+ Oxidoreductase (EC 1.17.1.9, 1.2.1.2), encoded by dsf:UWK_01281 or rlg:Rleg_3927 or aau:AAur_2319 or mff:MFFC18_30690.
- 2 H2O2 → 2 H2O + O2 in the cytosol. CAT (EC 1.11.1.21, 1.11.1.6), encoded by rsa:RSal33209_0845 or srn:A4G23_03826 or srn:A4G23_00204.
- Hydroxypyruvate ⇌ Tartronate semialdehyde in the cytosol. Hydroxypyruvate Aldose-Ketose-Isomerase (EC 5.3.1.22), encoded by strf:ASR50_28375.
- NAD + Glycine + Tetrahydrofolate ⇌ NADH + CO2 + NH3 + 5-10-Methylenetetrahydrofolate in the cytosol. Aminomethyltransferase (EC 1.4.4.2, 1.8.1.4, 2.1.2.10), encoded by srn:A4G23_04041 or dru:Desru_3401 or srn:A4G23_02801 or naj:B1756_10535 or slk:SLUN_27720.